# Protein modification > targeting peptide maturation > endomembrane system > signal peptidase (SPP)

Organism: Ananas comosus
Source: MapMan bin assignment (PLAZA 5.0)

Genes assigned to this bin (5):
- Aco017347
- LOC109727307 (signal peptide peptidase-like 4)
- Aco021410
- Aco008796
- LOC109703513 (signal peptide peptidase-like 1)

Identifier: 18.11.1.4
Parent bin: Protein modification > targeting peptide maturation > endomembrane system
